Organism: Sphingobacterium psychroaquaticum. Proteins placed by automatic annotation (unreviewed entries).

Member: phosphatidylglycerol--prolipoprotein diacylglyceryl transferase (EC 2.5.1.145). Genes: lgt (SAMN05660862_0057, A0A1X7HUR8)
  L-cysteinyl-[prolipoprotein] + a 1,2-diacyl-sn-glycero-3-phospho-(1'-sn-glycerol) = an S-1,2-diacyl-sn-glyceryl-L-cysteinyl-[prolipoprotein] + sn-glycerol 1-phosphate + H(+) [RHEA:56712]

Pathway: lipoprotein biosynthesis (diacylglyceryl transfer) (protein modification) in Sphingobacterium psychroaquaticum.
